A KEGG organism pathway
Organism: Flavobacterium gilvum (Prokaryotes > Bacteria > Bacteroidota > Flavobacterium)
Derived from the reference map by orthology, which does not show that the pathway is active here.

Reaction sequence 1
Step 1: Pantothenate => D-4'-Phosphopantothenate. ATP + Pantothenate <=> ADP + D-4'-Phosphopantothenate (R03018, EC 2.7.1.33). Catalysed by type III pantothenate kinase: EM308_02125.
Step 2: D-4'-Phosphopantothenate => (R)-4'-Phosphopantothenoyl-L-cysteine. CTP + D-4'-Phosphopantothenate + L-Cysteine <=> CMP + Diphosphate + (R)-4'-Phosphopantothenoyl-L-cysteine (R04231, EC 6.3.2.5). Catalysed by phosphopantothenoylcysteine decarboxylase / phosphopantothenate---cysteine ligase: EM308_14955.
Step 3: (R)-4'-Phosphopantothenoyl-L-cysteine => Pantetheine 4'-phosphate. (R)-4'-Phosphopantothenoyl-L-cysteine <=> Pantetheine 4'-phosphate + CO2 (R03269, EC 4.1.1.36). Catalysed by phosphopantothenoylcysteine decarboxylase / phosphopantothenate---cysteine ligase: EM308_14955.
Step 4: Pantetheine 4'-phosphate <=> Dephospho-CoA. ATP + Pantetheine 4'-phosphate <=> Diphosphate + Dephospho-CoA (R03035, EC 2.7.7.3). Catalysed by pantetheine-phosphate adenylyltransferase: EM308_16085.
Step 5: Dephospho-CoA => CoA. ATP + Dephospho-CoA <=> ADP + CoA (R00130, EC 2.7.1.24). Catalysed by dephospho-CoA kinase: EM308_14925.

Reaction sequence 2 (genes listed for only part of it)
Step 1: L-Valine <=> 3-Methyl-2-oxobutanoic acid. L-Valine + 2-Oxoglutarate <=> 3-Methyl-2-oxobutanoic acid + L-Glutamate (R01214, EC 2.6.1.42). Catalysed by branched-chain amino acid aminotransferase: EM308_10100, EM308_17680.
Step 2: 3-Methyl-2-oxobutanoic acid => 2-Dehydropantoate. 5,10-Methylenetetrahydrofolate + 3-Methyl-2-oxobutanoic acid + H2O <=> Tetrahydrofolate + 2-Dehydropantoate (R01226, EC 2.1.2.11). Catalysed by 3-methyl-2-oxobutanoate hydroxymethyltransferase: EM308_13970.
Step 3: 2-Dehydropantoate <=> (R)-Pantoate. Reaction R02472. No gene is listed for this step.
Step 4: New starting compound: L-Aspartate => beta-Alanine. L-Aspartate <=> beta-Alanine + CO2 (R00489, EC 4.1.1.11). Catalysed by aspartate 1-decarboxylase: EM308_04980; tyrosine decarboxylase / aspartate 1-decarboxylase: EM308_03295.
Step 5: (R)-Pantoate + beta-Alanine => Pantothenate. ATP + (R)-Pantoate + beta-Alanine <=> AMP + Diphosphate + Pantothenate (R02473, EC 6.3.2.1). Catalysed by pantoate--beta-alanine ligase: EM308_04985.

Further reactions
  3-Aminopropanal => beta-Alanine. 3-Aminopropanal + NAD+ + H2O <=> beta-Alanine + NADH + H+ (R00904, EC 1.2.1.3). Catalysed by aldehyde dehydrogenase (NAD+): EM308_13980.
  Acyl-carrier protein => Pantetheine 4'-phosphate + Apo-[acyl-carrier protein]. Acyl-carrier protein + H2O <=> Pantetheine 4'-phosphate + Apo-[acyl-carrier protein] (R01623, EC 3.1.4.14). Catalysed by acyl carrier protein phosphodiesterase: EM308_12405.
  Pyruvate => (S)-2-Acetolactate. (S)-2-Acetolactate + CO2 <=> 2 Pyruvate (R00226, EC 2.2.1.6). Catalysed by acetolactate synthase I/II/III large subunit: EM308_11450; acetolactate synthase I/III small subunit: EM308_07640, EM308_11455.
  (S)-2-Acetolactate => (R)-2,3-Dihydroxy-3-methylbutanoate. (R)-2,3-Dihydroxy-3-methylbutanoate + NADP+ <=> (S)-2-Acetolactate + NADPH + H+ (R04439, EC 1.1.1.86). Catalysed by ketol-acid reductoisomerase: EM308_11460.
  (R)-2,3-Dihydroxy-3-methylbutanoate => 3-Methyl-2-oxobutanoic acid. (R)-2,3-Dihydroxy-3-methylbutanoate <=> 3-Methyl-2-oxobutanoic acid + H2O (R04441, EC 4.2.1.9). Catalysed by dihydroxy-acid dehydratase: EM308_09995, EM308_11445.
  Pantetheine => Pantetheine 4'-phosphate. ATP + Pantetheine <=> ADP + Pantetheine 4'-phosphate (R02971, EC 2.7.1.33). Catalysed by type III pantothenate kinase: EM308_02125.
  N-((R)-Pantothenoyl)-L-cysteine => (R)-4'-Phosphopantothenoyl-L-cysteine. ATP + N-((R)-Pantothenoyl)-L-cysteine <=> ADP + (R)-4'-Phosphopantothenoyl-L-cysteine (R04391, EC 2.7.1.33). Catalysed by type III pantothenate kinase: EM308_02125.

The pathway described above: Pantothenate and CoA biosynthesis - Flavobacterium gilvum
KEGG pathway fgl00770
Class: Metabolism > Metabolism of cofactors and vitamins

Modules complete in this genome
  Valine/isoleucine biosynthesis, pyruvate => valine / 2-oxobutanoate => isoleucine (M00019)
  Coenzyme A biosynthesis, pantothenate => CoA (M00120)
